# Base excision repair - Tympanuchus pallidicinctus (lesser prairie-chicken)
KEGG pathway tpai03410
Organism: Tympanuchus pallidicinctus (lesser prairie-chicken) (Eukaryotes > Animals > Birds > Galliformes)
The steps and any description are KEGG's general ones. This genome's genes are matched to them by orthology.
Class: Genetic Information Processing > Replication and repair

## Genes
  OGG1 (128078666): N-glycosylase/DNA lyase isoform X1 [K03660; EC 3.2.2.-, 4.2.99.18]
  NTHL1 (128078935): endonuclease III-like protein 1 isoform X1 [K10773; EC 3.2.2.-, 4.2.99.18]
  NEIL1 (128075346): endonuclease 8-like 1 [K10567; EC 3.2.2.-, 4.2.99.18]
  NEIL2 (128085612): endonuclease 8-like 2 isoform X1 [K10568; EC 3.2.2.-, 4.2.99.18]
  NEIL3 (128080271): endonuclease 8-like 3 isoform X1 [K10569; EC 3.2.2.-, 4.2.99.18]
  UNG (128084693): uracil-DNA glycosylase [K03648; EC 3.2.2.27]
  MUTYH (128072629): adenine DNA glycosylase isoform X1 [K03575; EC 3.2.2.31]
  MPG (128079342): DNA-3-methyladenine glycosylase isoform X1 [K03652; EC 3.2.2.21]
  MBD4 (128078447): methyl-CpG-binding domain protein 4 isoform X1 [K10801; EC 3.2.2.-]
  TDG (128073670): G/T mismatch-specific thymine DNA glycosylase isoform X1 [K20813; EC 3.2.2.29]
  TDP1 (128087018): tyrosyl-DNA phosphodiesterase 1 isoform X1 [K10862; EC 3.1.4.-]
  POLB (128071874): DNA polymerase beta [K02330; EC 2.7.7.7, 4.2.99.-]
  POLL (128077476): DNA polymerase lambda isoform X1 [K03512; EC 2.7.7.7, 4.2.99.-]
  HMGB1 (128074923): high mobility group protein B1 [K10802]
  PARP1 (128086835): poly [ADP-ribose] polymerase 1 [K24070; EC 2.4.2.30]
  PARP4 (128074930): protein mono-ADP-ribosyltransferase PARP4 isoform X1 [K10798; EC 2.4.2.-]
  PARP3 (128078470): protein mono-ADP-ribosyltransferase PARP3 [K10798; EC 2.4.2.-]
  PARG (128078004): poly(ADP-ribose) glycohydrolase isoform X1 [K07759; EC 3.2.1.143]
  ADPRS (128088325): ADP-ribosylhydrolase ARH3 [K11687; EC 3.2.1.143]
  APTX (128089756): aprataxin [K10863; EC 3.6.1.70, 3.6.1.71, 3.6.1.72]
  XNDC1N (128074967): protein XNDC1N isoform X1 [K10803]
  POLG (128075257): DNA polymerase subunit gamma-1 [K02332; EC 2.7.7.7]
  POLG2 (128082964): DNA polymerase subunit gamma-2, mitochondrial [K02333]
  LIG3 (128083419): DNA ligase 3 isoform X1 [K10776; EC 6.5.1.1]
  POLD2 (128090215): DNA polymerase delta subunit 2 isoform X1 [K02328]
  POLD3 (128088604): DNA polymerase delta subunit 3 isoform X1 [K03504]
  POLD4 (128086799): DNA polymerase delta subunit 4 [K03505]
  POLE (128084059): DNA polymerase epsilon catalytic subunit [K02324; EC 2.7.7.7]
  POLE2 (128087256): DNA polymerase epsilon subunit 2 [K02325; EC 2.7.7.7]
  POLE3 (128079482): DNA polymerase epsilon subunit 3 [K02326; EC 2.7.7.7]
  POLE4 (128090113): DNA polymerase epsilon subunit 4 [K03506; EC 2.7.7.7]
  PCNA (128090068): proliferating cell nuclear antigen [K04802]
  RFC1 (128079971): replication factor [K10754]
